Organism: Homo sapiens
Evidence: text mining, prediction, high-throughput screens or automatic expansion of pathway diagrams; not curated as such by hand

Text-mined or predicted regulation:
1. CDK1 (Cyclin-dependent kinase 1) acts on [this gene product] [NetworKIN; PMID 17570479]
2. CDK2 (Cyclin-dependent kinase 2) acts on [this gene product] [NetworKIN; PMID 17570479]
3. DUSP4 (Dual specificity protein phosphatase 4) acts on [this gene product] [REACH; PMID 26184564]
4. F2 (Prothrombin) acts on [this gene product] [Sparser; PMID 34516752]
5. GSK3B (Glycogen synthase kinase-3 beta) acts on [this gene product] [NetworKIN; PMID 17570479]
6. PA2G4 (Proliferation-associated protein 2G4) acts on [this gene product] [REACH; PMID 8846784]
7. ATF1 (Cyclic AMP-dependent transcription factor ATF-1) induces transcription of [this gene product] [ExTRI, ReMap, DoRothEA confidence D; PMID 8887554]
8. NEUROD1 (Neurogenic differentiation factor 1) induces transcription of [this gene product] [ExTRI; PMID 10781029]
9. STAT1 (Signal transducer and activator of transcription 1-alpha/beta) induces transcription of [this gene product] [ExTRI, PAZAR, DoRothEA confidence D; PMID 23365759]
10. Transcription factors without a cited paper, each regulates transcription of [this gene product]: BHLHE22, CREM, E2F5, EBF1, GFI1B, IKZF1, IRF4, JUNB, MEF2C, NR2C2, NR2F2, PBX2, SMAD1, SPIB, TBX21, TFAP2A, ZBED1, ZNF584, ZNF644, ZNF766 [ReMap, DoRothEA confidence D]; CEBPA, CTCF, EGR1, ESR1, ETS1, FOXA1, GATA2, GATA3, HNF4A, PRDM14, TFAP2C [PAZAR, DoRothEA confidence D]; E2F4 [ARACNe-GTEx, PAZAR, DoRothEA confidence D]; SPI1 [ENCODE-proximal, PAZAR, ReMap, DoRothEA confidence B]
11. Phosphorylation at Ser9 by MAPK14 [PhosphoNetworks]
12. Phosphorylation at Thr25 by PA2G4 [REACH; PMID 8846784]; CDK2 [KEA; PMID 17570479]; GSK3B [KEA; PMID 17570479]
13. Phosphorylation at Thr222 by MAPK11 [Reactome]
14. Phosphorylation at Ser272 by GSK3B [KEA; PMID 17570479]; MAPK11 [Reactome]
15. Phosphorylation at Thr317 by [this gene product] [Sparser; PMID 9628873]
16. Phosphorylation at Thr334 by DUSP4 [REACH; PMID 26184564]; F2 [Sparser; PMID 34516752]; CDK1 [KEA; PMID 17570479]; MAPK11 [Reactome]

Target: MAPKAPK2
Identifier: P49137
Protein name: MAP kinase-activated protein kinase 2